# Phosphatidylinositol signaling system - Gymnodraco acuticeps
KEGG pathway gacu04070
Organism: Gymnodraco acuticeps (Eukaryotes > Animals > Fishes > other Teleostei)
Projected from a reference pathway through KEGG orthologs, so not all of it need apply to this organism.
Class: Environmental Information Processing > Signal transduction

## Reactions
  1D-myo-Inositol 3-phosphate => myo-Inositol. 1D-myo-Inositol 3-phosphate + H2O <=> myo-Inositol + Orthophosphate (R01187, EC 3.1.3.25). Catalysed by myo-inositol-1(or 4)-monophosphatase: 117544647, 117544804, 117556780, 117556781.
  myo-Inositol + CDP-diacylglycerol => 1-Phosphatidyl-D-myo-inositol. CDP-diacylglycerol + myo-Inositol <=> CMP + 1-Phosphatidyl-D-myo-inositol (R01802, EC 2.7.8.11). Catalysed by CDP-diacylglycerol--inositol 3-phosphatidyltransferase: cdipt (117539825).
  1-Phosphatidyl-D-myo-inositol => 1,2-Diacyl-sn-glycerol + Inositol 1-phosphate. 1-Phosphatidyl-D-myo-inositol + H2O <=> Inositol 1-phosphate + 1,2-Diacyl-sn-glycerol (R03332, EC 3.1.4.11). Catalysed by phosphatidylinositol phospholipase C, gamma-1: plcg1 (117540673), 117560594; phosphatidylinositol phospholipase C, delta: plcd1a (117535850), plcd3b (117545182), 117546606, plcd3a (117548366), 117549478, 117556585; phosphatidylinositol phospholipase C, beta: 117545410, plcb2 (117549938), plcb3 (117550444), plcb1l (117554181), 117554205; phosphatidylinositol phospholipase C, gamma-2: plcg2 (117553219); phosphatidylinositol phospholipase C, epsilon: plce1 (117544931); phosphatidylinositol phospholipase C, zeta: 117538959.
  Inositol 1-phosphate => myo-Inositol. Inositol 1-phosphate + H2O <=> myo-Inositol + Orthophosphate (R01185, EC 3.1.3.25). Catalysed by myo-inositol-1(or 4)-monophosphatase: 117544647, 117544804, 117556780, 117556781.
  1,2-Diacyl-sn-glycerol => Phosphatidate. ATP + 1,2-Diacyl-sn-glycerol <=> ADP + Phosphatidate (R02240, EC 2.7.1.107). Catalysed by diacylglycerol kinase (ATP): 117532434, 117532908, dgkab (117534202), dgkg (117538102), 117539349, si:dkey-172j4.3 (117541517), dgkb (117543274), 117546175, 117548467, dgki (117552425), dgke (117562516).
  Phosphatidate => CDP-diacylglycerol. CTP + Phosphatidate <=> Diphosphate + CDP-diacylglycerol (R01799, EC 2.7.7.41). Catalysed by phosphatidate cytidylyltransferase: cds1 (117546482), cds2 (117553131).
  1-Phosphatidyl-D-myo-inositol => 1-Phosphatidyl-1D-myo-inositol 4-phosphate. ATP + 1-Phosphatidyl-D-myo-inositol <=> ADP + 1-Phosphatidyl-1D-myo-inositol 4-phosphate (R03361, EC 2.7.1.67). Catalysed by phosphatidylinositol 4-kinase A: pi4kaa (117551299), pi4kab (117560374); phosphatidylinositol 4-kinase type 2: pi4k2b (117537278), pi4k2a (117561679); phosphatidylinositol 4-kinase B: pi4kb (117557046).
  1-Phosphatidyl-1D-myo-inositol 4-phosphate => 1-Phosphatidyl-D-myo-inositol 4,5-bisphosphate. ATP + 1-Phosphatidyl-1D-myo-inositol 4-phosphate <=> ADP + 1-Phosphatidyl-D-myo-inositol 4,5-bisphosphate (R03469, EC 2.7.1.68). Catalysed by 1-phosphatidylinositol-4-phosphate 5-kinase: 117532616, 117536702, 117542579, 117553312, 117553935, pip5k1ca (117555130).
  1-Phosphatidyl-D-myo-inositol 4,5-bisphosphate => D-myo-Inositol 1,4,5-trisphosphate + 1,2-Diacyl-sn-glycerol. 1-Phosphatidyl-D-myo-inositol 4,5-bisphosphate + H2O <=> D-myo-Inositol 1,4,5-trisphosphate + 1,2-Diacyl-sn-glycerol (R03435, EC 3.1.4.11). Catalysed by phosphatidylinositol phospholipase C, gamma-1: plcg1, 117560594; phosphatidylinositol phospholipase C, delta: plcd1a, plcd3b, 117546606, plcd3a, 117549478, 117556585; phosphatidylinositol phospholipase C, beta: 117545410, plcb2, plcb3, plcb1l, 117554205; phosphatidylinositol phospholipase C, gamma-2: plcg2; phosphatidylinositol phospholipase C, epsilon: plce1; phosphatidylinositol phospholipase C, zeta: 117538959.
  D-myo-Inositol 1,4,5-trisphosphate => 1D-myo-Inositol 1,4-bisphosphate. D-myo-Inositol 1,4,5-trisphosphate + H2O <=> 1D-myo-Inositol 1,4-bisphosphate + Orthophosphate (R03394, EC 3.1.3.56). Catalysed by inositol polyphosphate 5-phosphatase INPP5A: inpp5a (117550918), inpp5l (117561002).
  1D-myo-Inositol 1,4-bisphosphate => myo-Inositol 4-phosphate. 1D-myo-Inositol 1,3,4-trisphosphate + H2O <=> D-myo-Inositol 3,4-bisphosphate + Orthophosphate (R03427, EC 3.1.3.57). Catalysed by inositol polyphosphate 1-phosphatase: inpp1 (117534191).
  myo-Inositol 4-phosphate => myo-Inositol. myo-Inositol 4-phosphate + H2O <=> myo-Inositol + Orthophosphate (R01186, EC 3.1.3.25). Catalysed by myo-inositol-1(or 4)-monophosphatase: 117544647, 117544804, 117556780, 117556781.
  D-myo-Inositol 1,4,5-trisphosphate => 1D-myo-Inositol 1,3,4,5-tetrakisphosphate. ATP + D-myo-Inositol 1,4,5-trisphosphate <=> ADP + 1D-myo-Inositol 1,3,4,5-tetrakisphosphate (R03433, EC 2.7.1.127). Catalysed by 1D-myo-inositol-triphosphate 3-kinase: itpkb (117538551), si:ch73-22a13.3 (117543539), itpka (117549998), itpkcb (117554849).
  1D-myo-Inositol 1,3,4,5-tetrakisphosphate => 1D-myo-Inositol 1,3,4-trisphosphate. 1D-myo-Inositol 1,3,4,5-tetrakisphosphate + H2O <=> 1D-myo-Inositol 1,3,4-trisphosphate + Orthophosphate (R03430, EC 3.1.3.56). Catalysed by inositol polyphosphate 5-phosphatase INPP5A: inpp5a, inpp5l.
  1D-myo-Inositol 1,3,4-trisphosphate => D-myo-Inositol 3,4-bisphosphate. 1D-myo-Inositol 1,4-bisphosphate + H2O <=> myo-Inositol 4-phosphate + Orthophosphate (R03393, EC 3.1.3.57). Catalysed by inositol polyphosphate 1-phosphatase: inpp1.
  1D-myo-Inositol 1,3,4-trisphosphate => 1D-myo-Inositol 1,3,4,6-tetrakisphosphate. ATP + 1D-myo-Inositol 1,3,4-trisphosphate <=> ADP + 1D-myo-Inositol 1,3,4,6-tetrakisphosphate (R03429, EC 2.7.1.159). Catalysed by inositol-1,3,4-trisphosphate 5/6-kinase / inositol-tetrakisphosphate 1-kinase: itpk1b (117550030).
  1D-myo-Inositol 1,3,4,6-tetrakisphosphate => 1D-myo-Inositol 1,3,4,5,6-pentakisphosphate. ATP + 1D-myo-Inositol 1,3,4,6-tetrakisphosphate <=> ADP + 1D-myo-Inositol 1,3,4,5,6-pentakisphosphate (R03478, EC 2.7.1.140). Catalysed by inositol-polyphosphate multikinase: ipmkb (117560318).
  1D-myo-Inositol 1,3,4,5,6-pentakisphosphate => Phytic acid. Phytic acid + ADP <=> 1D-myo-Inositol 1,3,4,5,6-pentakisphosphate + ATP (R05202, EC 2.7.1.158). Catalysed by inositol-pentakisphosphate 2-kinase: ippk (117537187).
  Phytic acid => 1-Diphosinositol pentakisphosphate. ATP + Phytic acid <=> ADP + 1-Diphosinositol pentakisphosphate (R05799, EC 2.7.4.24). Catalysed by inositol-hexakisphosphate/diphosphoinositol-pentakisphosphate 1-kinase: ppip5k1a (117533629), ppip5k1b (117559234).
  1-Diphosinositol pentakisphosphate => 1D-myo-Inositol 1,5-bis(diphosphate) 2,3,4,6-tetrakisphosphate. ATP + 1-Diphosinositol pentakisphosphate <=> ADP + 1D-myo-Inositol 1,5-bis(diphosphate) 2,3,4,6-tetrakisphosphate (R10548, EC 2.7.4.21). Catalysed by inositol-hexakisphosphate 5-kinase: ip6k1 (117542242), 117543685, ip6k2b (117551115).
  Phytic acid => 5-PP-InsP5. ATP + Phytic acid <=> ADP + 5-PP-InsP5 (R09087, EC 2.7.4.21). Catalysed by inositol-hexakisphosphate 5-kinase: ip6k1, 117543685, ip6k2b.
  5-PP-InsP5 => 1D-myo-Inositol 1,5-bis(diphosphate) 2,3,4,6-tetrakisphosphate. ATP + 5-PP-InsP5 <=> ADP + 1D-myo-Inositol 1,5-bis(diphosphate) 2,3,4,6-tetrakisphosphate (R08964, EC 2.7.4.24). Catalysed by inositol-hexakisphosphate/diphosphoinositol-pentakisphosphate 1-kinase: ppip5k1a, ppip5k1b.
  1D-myo-Inositol 1,3,4-trisphosphate => D-myo-Inositol 1,3-bisphosphate. 1D-myo-Inositol 1,3,4-trisphosphate + H2O <=> D-myo-Inositol 1,3-bisphosphate + Orthophosphate (R10950, EC 3.1.3.66). Catalysed by inositol polyphosphate-4-phosphatase: 117539291, 117540539, inpp4aa (117544562), inpp4b (117556101).
  D-myo-Inositol 1,3-bisphosphate => Inositol 1-phosphate. D-myo-Inositol 1,3-bisphosphate + H2O <=> Inositol 1-phosphate + Orthophosphate (R03330, EC 3.1.3.64). Catalysed by myotubularin: mtm1 (117556571).
  1D-myo-Inositol 1,3,4,5-tetrakisphosphate => 1D-myo-Inositol 1,3,4,5,6-pentakisphosphate. ATP + 1D-myo-Inositol 1,3,4,5-tetrakisphosphate <=> ADP + 1D-myo-Inositol 1,3,4,5,6-pentakisphosphate (R10953, EC 2.7.1.151). Catalysed by inositol-polyphosphate multikinase: ipmkb.
  D-myo-Inositol 1,4,5-trisphosphate => 1D-myo-Inositol 1,4,5,6-tetrakisphosphate. ATP + D-myo-Inositol 1,4,5-trisphosphate <=> ADP + 1D-myo-Inositol 1,4,5,6-tetrakisphosphate (R05800, EC 2.7.1.151). Catalysed by inositol-polyphosphate multikinase: ipmkb.
  1D-myo-Inositol 1,4,5,6-tetrakisphosphate => 1D-myo-Inositol 1,3,4,5,6-pentakisphosphate. ATP + 1D-myo-Inositol 1,4,5,6-tetrakisphosphate <=> ADP + 1D-myo-Inositol 1,3,4,5,6-pentakisphosphate (R05801, EC 2.7.1.151). Catalysed by inositol-polyphosphate multikinase: ipmkb.
  1-Phosphatidyl-D-myo-inositol 4,5-bisphosphate => 1-Phosphatidyl-1D-myo-inositol 4-phosphate. 1-Phosphatidyl-D-myo-inositol 4,5-bisphosphate + H2O <=> 1-Phosphatidyl-1D-myo-inositol 4-phosphate + Orthophosphate (R04404, EC 3.1.3.36). Catalysed by inositol polyphosphate 5-phosphatase INPP5B/F: ocrl (117543466), inpp5b (117557389); inositol polyphosphate 5-phosphatase INPP5E: inpp5e (117552074); synaptojanin: synj1 (117535670).
  1-Phosphatidyl-1D-myo-inositol 4-phosphate => 1-Phosphatidyl-1D-myo-inositol 3,4-bisphosphate. ATP + 1-Phosphatidyl-1D-myo-inositol 4-phosphate <=> ADP + 1-Phosphatidyl-1D-myo-inositol 3,4-bisphosphate (R05795, EC 2.7.1.154). Catalysed by phosphatidylinositol-4-phosphate 3-kinase: pik3c2g (117538957), pik3c2a (117557463); phosphoinositide-3-kinase regulatory subunit alpha/beta/delta: pik3r2 (117532612), 117535004, 117542274, 117545568, pik3r3b (117560597), pik3r1 (117561441).
  1-Phosphatidyl-1D-myo-inositol 3,4-bisphosphate => 1-Phosphatidyl-1D-myo-inositol 3-phosphate. D-myo-Inositol 3,4-bisphosphate + H2O <=> 1D-myo-Inositol 3-phosphate + Orthophosphate (R04372, EC 3.1.3.66). Catalysed by inositol polyphosphate-4-phosphatase: 117539291, 117540539, inpp4aa, inpp4b.
  1-Phosphatidyl-1D-myo-inositol 3-phosphate => 1-Phosphatidyl-D-myo-inositol. 1-Phosphatidyl-1D-myo-inositol 3-phosphate + H2O <=> 1-Phosphatidyl-D-myo-inositol + Orthophosphate (R03363, EC 3.1.3.64, 3.1.3.67). Catalysed by myotubularin: mtm1; phosphatidylinositol-3,4,5-trisphosphate 3-phosphatase and dual-specificity protein phosphatase PTEN: 117548389, ptena (117560847).
  1-Phosphatidyl-D-myo-inositol => 1-Phosphatidyl-1D-myo-inositol 3-phosphate. ATP + 1-Phosphatidyl-D-myo-inositol <=> ADP + 1-Phosphatidyl-1D-myo-inositol 3-phosphate (R03362, EC 2.7.1.137, 2.7.1.154). Catalysed by phosphatidylinositol 3-kinase: pik3c3 (117539199); phosphatidylinositol-4-phosphate 3-kinase: pik3c2g, pik3c2a; phosphoinositide-3-kinase regulatory subunit alpha/beta/delta: pik3r2, 117535004, 117542274, 117545568, pik3r3b, pik3r1.
  1-Phosphatidyl-1D-myo-inositol 3,5-bisphosphate => 1-Phosphatidyl-1D-myo-inositol 5-phosphate. 1-Phosphatidyl-1D-myo-inositol 3,5-bisphosphate + H2O <=> 1-Phosphatidyl-1D-myo-inositol 5-phosphate + Orthophosphate (R10928, EC 3.1.3.95). Catalysed by myotubularin: mtm1; myotubularin-related protein 1/2: mtmr2 (117538508), mtmr1a (117556566); myotubularin-related protein 3/4: 117534574, mtmr4 (117557274); myotubularin-related protein 6/7/8: mtmr6 (117543606), mtmr7a (117550693), mtmr7b (117551606); myotubularin-related protein 14: mtmr14 (117549120).
  1-Phosphatidyl-1D-myo-inositol 5-phosphate => 1-Phosphatidyl-D-myo-inositol 4,5-bisphosphate. ATP + 1-Phosphatidyl-1D-myo-inositol 5-phosphate <=> ADP + 1-Phosphatidyl-D-myo-inositol 4,5-bisphosphate (R05803, EC 2.7.1.149). Catalysed by 1-phosphatidylinositol-5-phosphate 4-kinase: 117534187, pip4k2aa (117535356), pip4k2ca (117537407), 117562520.
  1-Phosphatidyl-D-myo-inositol 4,5-bisphosphate => Phosphatidylinositol-3,4,5-trisphosphate. ATP + 1-Phosphatidyl-D-myo-inositol 4,5-bisphosphate <=> ADP + Phosphatidylinositol-3,4,5-trisphosphate (R04545, EC 2.7.1.153). Catalysed by phosphatidylinositol-4,5-bisphosphate 3-kinase catalytic subunit alpha/beta/delta: pik3cb (117534275), pik3cd (117541887), 117542378, 117545508; phosphoinositide-3-kinase regulatory subunit alpha/beta/delta: pik3r2, 117535004, 117542274, 117545568, pik3r3b, pik3r1.
  Phosphatidylinositol-3,4,5-trisphosphate => 1-Phosphatidyl-D-myo-inositol 4,5-bisphosphate. Phosphatidylinositol-3,4,5-trisphosphate + H2O <=> 1-Phosphatidyl-D-myo-inositol 4,5-bisphosphate + Orthophosphate (R04513, EC 3.1.3.67). Catalysed by phosphatidylinositol-3,4,5-trisphosphate 3-phosphatase and dual-specificity protein phosphatase PTEN: 117548389, ptena.
  1-Phosphatidyl-D-myo-inositol 4,5-bisphosphate => 1-Phosphatidyl-1D-myo-inositol 5-phosphate. 1-Phosphatidyl-D-myo-inositol 4,5-bisphosphate + H2O <=> 1-Phosphatidyl-1D-myo-inositol 5-phosphate + Orthophosphate (R08981, EC 3.1.3.78). Catalysed by phosphatidylinositol-4,5-bisphosphate 4-phosphatase: pip4p1a (117538618), 117561627, pip4p2 (117563130).
  Phosphatidylinositol-3,4,5-trisphosphate => 1-Phosphatidyl-1D-myo-inositol 3,4-bisphosphate. Phosphatidylinositol-3,4,5-trisphosphate + H2O <=> 1-Phosphatidyl-1D-myo-inositol 3,4-bisphosphate + Orthophosphate (R09827, EC 3.1.3.36, 3.1.3.86). Catalysed by inositol polyphosphate 5-phosphatase INPP5B/F: ocrl, inpp5b; phosphatidylinositol-3,4,5-trisphosphate 5-phosphatase 1: inpp5d (117559043); phosphatidylinositol-3,4,5-trisphosphate 5-phosphatase 2: inppl1a (117534905), inppl1b (117537622); inositol polyphosphate 5-phosphatase INPP5E: inpp5e; synaptojanin: synj1.
  1-Phosphatidyl-1D-myo-inositol 3,4-bisphosphate => 1-Phosphatidyl-1D-myo-inositol 4-phosphate. 1-Phosphatidyl-1D-myo-inositol 3,4-bisphosphate + H2O <=> 1-Phosphatidyl-1D-myo-inositol 4-phosphate + Orthophosphate (R06875, EC 3.1.3.64). Catalysed by myotubularin: mtm1.
  1-Phosphatidyl-1D-myo-inositol 4-phosphate => 1,2-Diacyl-sn-glycerol + 1D-myo-Inositol 1,4-bisphosphate. 1-Phosphatidyl-1D-myo-inositol 4-phosphate + H2O <=> 1D-myo-Inositol 1,4-bisphosphate + 1,2-Diacyl-sn-glycerol (R10952, EC 3.1.4.11). Catalysed by phosphatidylinositol phospholipase C, gamma-1: plcg1, 117560594; phosphatidylinositol phospholipase C, delta: plcd1a, plcd3b, 117546606, plcd3a, 117549478, 117556585; phosphatidylinositol phospholipase C, beta: 117545410, plcb2, plcb3, plcb1l, 117554205; phosphatidylinositol phospholipase C, gamma-2: plcg2; phosphatidylinositol phospholipase C, epsilon: plce1; phosphatidylinositol phospholipase C, zeta: 117538959.
  1-Phosphatidyl-1D-myo-inositol 4-phosphate => 1-Phosphatidyl-D-myo-inositol. 1-Phosphatidyl-1D-myo-inositol 4-phosphate + H2O <=> 1-Phosphatidyl-D-myo-inositol + Orthophosphate (R11680, EC 3.1.3.-). Catalysed by phosphatidylinositol 4-phosphatase: 117539107, 117539131, sacm1lb (117554106); phosphatidylinositol 4-phosphatase: inpp5f (117552390).

## Other genes on the map
  117536300: LOW QUALITY PROTEIN: inositol 1,4,5-trisphosphate receptor type 3-like [K04960]
  calm1a (117539693): calmodulin-1a [K02183]
  prkcg (117543213): protein kinase C gamma type isoform X1 [K19663; EC 2.7.11.13]
  itpr1b (117543700): inositol 1,4,5-trisphosphate receptor type 1 isoform X1 [K04958]
  itpr2 (117545674): inositol 1,4,5-trisphosphate receptor type 2 [K04959]
  bpnt2 (117548584): inositol monophosphatase 3 [K15759; EC 3.1.3.7]
  si:ch73-374l24.1 (117548684): protein kinase C alpha type isoform X1 [K02677; EC 2.7.11.13]
  calml4a (117549326): calmodulin-like protein 4a isoform X1 [K02183]
  117551047: LOW QUALITY PROTEIN: inositol 1,4,5-trisphosphate receptor type 1-like [K04958]
  calm2a (117551852): calmodulin 2a (phosphorylase kinase, delta) [K02183]
  117551971: classical protein kinase C beta type [K19662; EC 2.7.11.13]
  calm3a (117552177): calmodulin 3a (phosphorylase kinase, delta) [K02183]
  117552612: LOW QUALITY PROTEIN: inositol 1,4,5-trisphosphate receptor type 3-like [K04960]
  117554187: calmodulin-1 [K02183]
  117556109: classical protein kinase C beta type [K19662; EC 2.7.11.13]
  prkcaa (117561994): protein kinase C, alpha, a [K02677; EC 2.7.11.13]

## Compounds on the reference map, across all species
Calcium cation; myo-Inositol; CDP-diacylglycerol; Phosphatidate; 1,2-Diacyl-sn-glycerol; Inositol 1-phosphate; 1-Phosphatidyl-D-myo-inositol; Phytic acid; 1D-myo-Inositol 1,4-bisphosphate; 1D-myo-Inositol 1,3,4-trisphosphate; D-myo-Inositol 1,4,5-trisphosphate; 1D-myo-Inositol 1,3,4,5-tetrakisphosphate; 1-Phosphatidyl-1D-myo-inositol 4-phosphate; 1D-myo-Inositol 1,3,4,5,6-pentakisphosphate; myo-Inositol 4-phosphate; 1D-myo-Inositol 3-phosphate; D-myo-Inositol 1,3-bisphosphate; D-myo-Inositol 3,4-bisphosphate; 1D-myo-Inositol 1,3,4,6-tetrakisphosphate; 1-Phosphatidyl-1D-myo-inositol 3-phosphate; 1-Phosphatidyl-D-myo-inositol 4,5-bisphosphate; Phosphatidylinositol-3,4,5-trisphosphate; 1-Diphosinositol pentakisphosphate; 5-PP-InsP5; 1-Phosphatidyl-1D-myo-inositol 3,4-bisphosphate; 1D-myo-Inositol 1,4,5,6-tetrakisphosphate; 1-Phosphatidyl-1D-myo-inositol 3,5-bisphosphate; 1-Phosphatidyl-1D-myo-inositol 5-phosphate; 1D-myo-Inositol 1,5-bis(diphosphate) 2,3,4,6-tetrakisphosphate

## Related pathways
  Calcium signaling pathway; Endocytosis; Focal adhesion
